Phenylalanine, tyrosine and tryptophan biosynthesis - Burkholderia mayonis
KEGG pathway buu00400
Organism: Burkholderia mayonis (Prokaryotes > Bacteria > Betaproteobacteria > Burkholderia)
Derived from the reference map by orthology, which does not show that the pathway is active here.
Class: Metabolism > Amino acid metabolism

Shikimate pathway, phosphoenolpyruvate + erythrose-4P => chorismate (module M00022, complete in this genome)
Step 1: Phosphoenolpyruvate + D-Erythrose 4-phosphate => 2-Dehydro-3-deoxy-D-arabino-heptonate 7-phosphate. Phosphoenolpyruvate + D-Erythrose 4-phosphate + H2O <=> 2-Dehydro-3-deoxy-D-arabino-heptonate 7-phosphate + Orthophosphate (R01826, EC 2.5.1.54). Catalysed by 3-deoxy-7-phosphoheptulonate synthase: WS70_01295, WS70_03515, WS70_08495, WS70_24220, WS70_27205.
Step 2: 2-Dehydro-3-deoxy-D-arabino-heptonate 7-phosphate => 3-Dehydroquinate. 2-Dehydro-3-deoxy-D-arabino-heptonate 7-phosphate <=> 3-Dehydroquinate + Orthophosphate (R03083, EC 4.2.3.4). Catalysed by 3-dehydroquinate synthase: WS70_01805.
Step 3: 3-Dehydroquinate <=> 3-Dehydroshikimate. 3-Dehydroquinate <=> 3-Dehydroshikimate + H2O (R03084, EC 4.2.1.10). Catalysed by 3-dehydroquinate dehydratase II: WS70_02865, WS70_19195.
Step 4: 3-Dehydroshikimate <=> Shikimate. Shikimate + NADP+ <=> 3-Dehydroshikimate + NADPH + H+ (R02413, EC 1.1.1.25). Catalysed by shikimate dehydrogenase: aroE (WS70_02895).
Step 5: Shikimate => Shikimate 3-phosphate. ATP + Shikimate <=> ADP + Shikimate 3-phosphate (R02412, EC 2.7.1.71). Catalysed by shikimate kinase: WS70_01800.
Step 6: Shikimate 3-phosphate <=> 5-O-(1-Carboxyvinyl)-3-phosphoshikimate. Phosphoenolpyruvate + Shikimate 3-phosphate <=> Orthophosphate + 5-O-(1-Carboxyvinyl)-3-phosphoshikimate (R03460, EC 2.5.1.19). Catalysed by 3-phosphoshikimate 1-carboxyvinyltransferase: WS70_12635.
Step 7: 5-O-(1-Carboxyvinyl)-3-phosphoshikimate => Chorismate. 5-O-(1-Carboxyvinyl)-3-phosphoshikimate <=> Chorismate + Orthophosphate (R01714, EC 4.2.3.5). Catalysed by chorismate synthase: WS70_10015.

Tryptophan biosynthesis, chorismate => tryptophan (module M00023, complete in this genome)
Step 1: Chorismate => Anthranilate. Chorismate + Ammonia <=> Anthranilate + Pyruvate + H2O (R00985, EC 4.1.3.27). Catalysed by anthranilate synthase component I: WS70_02445; anthranilate synthase component II: WS70_02440. Alternatively: Chorismate + L-Glutamine <=> Anthranilate + Pyruvate + L-Glutamate (R00986, EC 4.1.3.27). Catalysed by anthranilate synthase component I: WS70_02445; anthranilate synthase component II: WS70_02440.
Step 2: Anthranilate <=> N-(5-Phospho-D-ribosyl)anthranilate. N-(5-Phospho-D-ribosyl)anthranilate + Diphosphate <=> Anthranilate + 5-Phospho-alpha-D-ribose 1-diphosphate (R01073, EC 2.4.2.18). Catalysed by anthranilate phosphoribosyltransferase: trpD (WS70_02435).
Step 3: N-(5-Phospho-D-ribosyl)anthranilate <=> 1-(2-Carboxyphenylamino)-1-deoxy-D-ribulose 5-phosphate (R03509, EC 5.3.1.24). Catalysed by phosphoribosylanthranilate isomerase: WS70_25925.
Step 4: 1-(2-Carboxyphenylamino)-1-deoxy-D-ribulose 5-phosphate <=> Indoleglycerol phosphate. 1-(2-Carboxyphenylamino)-1-deoxy-D-ribulose 5-phosphate <=> Indoleglycerol phosphate + CO2 + H2O (R03508, EC 4.1.1.48). Catalysed by indole-3-glycerol phosphate synthase: trpC (WS70_02430).
Step 5: Indoleglycerol phosphate <=> L-Tryptophan. L-Serine + Indoleglycerol phosphate <=> L-Tryptophan + D-Glyceraldehyde 3-phosphate + H2O (R02722, EC 4.2.1.20). Catalysed by tryptophan synthase alpha chain: WS70_25910; tryptophan synthase beta chain: WS70_25920.

Phenylalanine biosynthesis, chorismate => phenylpyruvate => phenylalanine (module M00024, complete in this genome)
Step 1: Chorismate <=> Prephenate (R01715, EC 5.4.99.5). Catalysed by chorismate mutase: WS70_12845; chorismate mutase / prephenate dehydratase: WS70_12640.
Step 2: Prephenate => Phenylpyruvate. Prephenate <=> Phenylpyruvate + H2O + CO2 (R01373, EC 4.2.1.51, 4.2.1.91). Catalysed by cyclohexadienyl dehydratase: WS70_00605; chorismate mutase / prephenate dehydratase: WS70_12640.
Step 3: Phenylpyruvate <=> L-Phenylalanine. L-Phenylalanine + 2-Oxoglutarate <=> Phenylpyruvate + L-Glutamate (R00694, EC 2.6.1.57, 2.6.1.9). Catalysed by histidinol-phosphate aminotransferase: WS70_01955, WS70_14945, WS70_22985; aromatic-amino-acid transaminase: WS70_19320, WS70_21340, WS70_28160.

Further reactions
- 3-(4-Hydroxyphenyl)pyruvate <=> L-Tyrosine. L-Tyrosine + 2-Oxoglutarate <=> 3-(4-Hydroxyphenyl)pyruvate + L-Glutamate (R00734, EC 2.6.1.57, 2.6.1.9). Catalysed by histidinol-phosphate aminotransferase: WS70_01955, WS70_14945, WS70_22985; aromatic-amino-acid transaminase: WS70_19320, WS70_21340, WS70_28160.
- Prephenate => L-Arogenate. Oxaloacetate + L-Arogenate <=> L-Aspartate + Prephenate (R01731, EC 2.6.1.57). Catalysed by aromatic-amino-acid transaminase: WS70_19320, WS70_21340, WS70_28160.
- L-Arogenate => L-Phenylalanine. L-Arogenate <=> L-Phenylalanine + H2O + CO2 (R00691, EC 4.2.1.51, 4.2.1.91). Catalysed by cyclohexadienyl dehydratase: WS70_00605; chorismate mutase / prephenate dehydratase: WS70_12640.
- 3-Dehydroshikimate => 3,4-Dihydroxybenzoate. 3-Dehydroshikimate <=> 3,4-Dihydroxybenzoate + H2O (R01627, EC 4.2.1.118). Catalysed by 3-dehydroshikimate dehydratase: WS70_19190.
- Shikimate <=> 3-Dehydroshikimate. Shikimate + NAD+ <=> 3-Dehydroshikimate + NADH + H+ (R06847, EC 1.1.1.24). Catalysed by quinate/shikimate dehydrogenase (NAD+): WS70_19200.
- Indoleglycerol phosphate <=> Indole. Indoleglycerol phosphate <=> Indole + D-Glyceraldehyde 3-phosphate (R02340, EC 4.2.1.20). Catalysed by tryptophan synthase alpha chain: WS70_25910; tryptophan synthase beta chain: WS70_25920.
- Indole => L-Tryptophan. L-Serine + Indole <=> L-Tryptophan + H2O (R00674, EC 4.2.1.20). Catalysed by tryptophan synthase alpha chain: WS70_25910; tryptophan synthase beta chain: WS70_25920.
- L-Phenylalanine <=> Phenylpyruvate. L-Phenylalanine + H2O + NAD+ <=> Phenylpyruvate + Ammonia + NADH + H+ (R00688, EC 1.4.1.20). Catalysed by phenylalanine dehydrogenase: WS70_19890.
- L-Phenylalanine => L-Tyrosine. Tetrahydrobiopterin + L-Phenylalanine + Oxygen <=> Dihydrobiopterin + L-Tyrosine + H2O (R01795, EC 1.14.16.1). Catalysed by phenylalanine-4-hydroxylase: WS70_00440.
- 3-(4-Hydroxyphenyl)pyruvate <=> L-Tyrosine. L-Tyrosine + H2O + NAD+ <=> 3-(4-Hydroxyphenyl)pyruvate + Ammonia + NADH + H+ (R09830, EC 1.4.1.20). Catalysed by phenylalanine dehydrogenase: WS70_19890.
- Quinate <=> 3-Dehydroquinate. Quinate + NAD+ <=> 3-Dehydroquinate + NADH + H+ (R01872, EC 1.1.1.24). Catalysed by quinate/shikimate dehydrogenase (NAD+): WS70_19200.

Modules complete in this genome
- Shikimate pathway, phosphoenolpyruvate + erythrose-4P => chorismate (M00022)
- Tryptophan biosynthesis, chorismate => tryptophan (M00023)
- Phenylalanine biosynthesis, chorismate => phenylpyruvate => phenylalanine (M00024)
